Pathway: Spliceosome - Ostrinia nubilalis (European corn borer)
KEGG pathway onu03040
Organism: Ostrinia nubilalis (European corn borer) (Eukaryotes > Animals > Insects > Lepidoptera)
Genes are placed on KEGG's reference pathway by orthology. The organism may not use every step.
Class: Genetic Information Processing > Transcription

[Genes]
135073016: U1 spliceosomal RNA [K14276]
135073017: U1 spliceosomal RNA [K14276]
135073018: U1 spliceosomal RNA [K14276]
135074315: U1 spliceosomal RNA [K14276]
135075787: U1 spliceosomal RNA [K14276]
135077316: U1 spliceosomal RNA [K14276]
135078371: U1 spliceosomal RNA [K14276]
135080304: U1 spliceosomal RNA [K14276]
135081923: U1 spliceosomal RNA [K14276]
135081924: U1 spliceosomal RNA [K14276]
135081925: U1 spliceosomal RNA [K14276]
135084008: U1 spliceosomal RNA [K14276]
135084325: U1 spliceosomal RNA [K14276]
135084326: U1 spliceosomal RNA [K14276]
135084328: U1 spliceosomal RNA [K14276]
135084329: U1 spliceosomal RNA [K14276]
135084330: U1 spliceosomal RNA [K14276]
135084331: U1 spliceosomal RNA [K14276]
135084332: U1 spliceosomal RNA [K14276]
135084333: U1 spliceosomal RNA [K14276]
135084334: U1 spliceosomal RNA [K14276]
135084335: U1 spliceosomal RNA [K14276]
135084336: U1 spliceosomal RNA [K14276]
135084337: U1 spliceosomal RNA [K14276]
135084338: U1 spliceosomal RNA [K14276]
135084339: U1 spliceosomal RNA [K14276]
135074316: U2 spliceosomal RNA [K14277]
135074317: U2 spliceosomal RNA [K14277]
135075788: U2 spliceosomal RNA [K14277]
135079052: U2 spliceosomal RNA [K14277]
135079055: U2 spliceosomal RNA [K14277]
135079056: U2 spliceosomal RNA [K14277]
135080918: U2 spliceosomal RNA [K14277]
135080919: U2 spliceosomal RNA [K14277]
135080920: U2 spliceosomal RNA [K14277]
135083553: U2 spliceosomal RNA [K14277]
135083555: U2 spliceosomal RNA [K14277]
135083556: U2 spliceosomal RNA [K14277]
135083557: U2 spliceosomal RNA [K14277]
135083558: U2 spliceosomal RNA [K14277]
135083559: U2 spliceosomal RNA [K14277]
135075066: U4 spliceosomal RNA [K14278]
135079585: U4 spliceosomal RNA [K14278]
135079586: U4 spliceosomal RNA [K14278]
135081926: U4 spliceosomal RNA [K14278]
135081927: U4 spliceosomal RNA [K14278]
135081928: U4 spliceosomal RNA [K14278]
135087194: U4 spliceosomal RNA [K14278]
135072318: U5 spliceosomal RNA [K14279]
135072319: U5 spliceosomal RNA [K14279]
135072320: U5 spliceosomal RNA [K14279]
135072321: U5 spliceosomal RNA [K14279]
135079058: U5 spliceosomal RNA [K14279]
135079587: U5 spliceosomal RNA [K14279]
135079589: U5 spliceosomal RNA [K14279]
135080921: U5 spliceosomal RNA [K14279]
135083122: U5 spliceosomal RNA [K14279]
135085825: U5 spliceosomal RNA [K14279]
135085826: U5 spliceosomal RNA [K14279]
135071576: U6 spliceosomal RNA [K14280]
135071577: U6 spliceosomal RNA [K14280]
135071578: U6 spliceosomal RNA [K14280]
135075067: U6 spliceosomal RNA [K14280]
135076398: U6 spliceosomal RNA [K14280]
135076400: U6 spliceosomal RNA [K14280]
135085092: U6 spliceosomal RNA [K14280]
135085093: U6 spliceosomal RNA [K14280]
SF1 (135076432): splicing factor 1-like [K13095]
U2af38 (135072476): splicing factor U2af 38 kDa subunit [K12836]
U2af50 (135074636): splicing factor U2AF 50 kDa subunit isoform X1 [K12837]
Prp5 (135078936): probable ATP-dependent RNA helicase DDX46 isoform X1 [K12811; EC 5.6.2.7]
Hel25E (135082001): ATP-dependent RNA helicase WM6 [K12812; EC 5.6.2.7]
135085116: probable ATP-dependent RNA helicase DDX23 [K12858; EC 5.6.2.7]
l(3)72Ab (135085900): U5 small nuclear ribonucleoprotein 200 kDa helicase [K12854; EC 5.6.2.6]
135079502: 116 kDa U5 small nuclear ribonucleoprotein component [K12852]
l(2)37Cb (135087776): pre-mRNA-splicing factor ATP-dependent RNA helicase DHX16 [K12813; EC 5.6.2.6]
135079151: G-patch domain and KOW motifs-containing protein isoform X1 [K13101]
Cwc25 (135088150): pre-mRNA-splicing factor CWC25 homolog [K28450]
135073635: splicing factor YJU2-like [K28527]
l(1)G0007 (135077392): pre-mRNA-splicing factor ATP-dependent RNA helicase PRP16 [K12815; EC 5.6.2.6]
135074042: pre-mRNA-processing factor 17 [K12816]
Prp18 (135076838): pre-mRNA-splicing factor 18 [K12817]
Slu7 (135075824): pre-mRNA-splicing factor Slu7 [K12819]
pea (135071648): ATP-dependent RNA helicase DHX8 [K12818; EC 5.6.2.6]
Dhx15 (135086033): putative pre-mRNA-splicing factor ATP-dependent RNA helicase PRP1 [K12820; EC 5.6.2.6]
SmB (135088262): small nuclear ribonucleoprotein-associated protein B [K11086]
SmD1 (135086149): probable small nuclear ribonucleoprotein Sm D1 [K11087]
SmD2 (135083900): probable small nuclear ribonucleoprotein Sm D2 [K11096]
SmD3 (135082293): small nuclear ribonucleoprotein Sm D3 [K11088]
SmE (135077092): probable small nuclear ribonucleoprotein E [K11097]
SmF (135077119): small nuclear ribonucleoprotein F [K11098]
SNRPG (135084127): probable small nuclear ribonucleoprotein G [K11099]
snRNP-U1-70K (135085523): U1 small nuclear ribonucleoprotein 70 kDa [K11093]
snRNP-U1-C (135074213): U1 small nuclear ribonucleoprotein C-like [K11095]
135080480: U1 small nuclear ribonucleoprotein C-like [K11095]
135083684: U1 small nuclear ribonucleoprotein C-like [K11095]
Prp40 (135072451): pre-mRNA-processing factor 40 homolog A-like isoform X1 [K12821]
135084387: LOW QUALITY PROTEIN: RNA-binding protein 25-like [K12822]
135077471: uncharacterized protein LOC135077471 [K12823; EC 5.6.2.7]
Rm62 (135077473): ATP-dependent RNA helicase p62 [K12823; EC 5.6.2.7]
135077505: uncharacterized protein LOC135077505 isoform X1 [K12823; EC 5.6.2.7]
135077712: uncharacterized protein LOC135077712 [K12823; EC 5.6.2.7]
135087979: uncharacterized protein LOC135087979 [K12823; EC 5.6.2.7]
135085952: transcription elongation regulator 1-like [K12824]
135072134: RNA-binding protein cabeza-like [K13098]
U2A (135088571): U2 small nuclear ribonucleoprotein A' [K11092]
snf (135077397): U1 small nuclear ribonucleoprotein A isoform X1 [K11094]
Sf3a1 (135077010): splicing factor 3A subunit 1 [K12825]
Sf3a2 (135073315): splicing factor 3A subunit 2 [K12826]
noi (135076898): splicing factor 3A subunit 3 [K12827]
Sf3b1 (135071853): splicing factor 3B subunit 1 [K12828]
Sf3b2 (135080530): splicing factor 3B subunit 2 [K12829]
Sf3b3 (135077460): splicing factor 3B subunit 3 isoform X1 [K12830]
Spx (135075540): LOW QUALITY PROTEIN: splicing factor 3B subunit 4-like [K12831]
Sf3b5 (135082645): splicing factor 3B subunit 5 [K12832]
Sf3b6 (135075696): splicing factor 3B subunit 6 [K12833]
Phf5a (135075619): PHD finger-like domain-containing protein 5A [K12834]
135075344: ATP-dependent RNA helicase DDX42 [K12835; EC 5.6.2.7]
hfp (135079576): poly(U)-binding-splicing factor half pint [K12838]
Spf30 (135075672): survival of motor neuron-related-splicing factor 30 [K12839]
Spf45 (135071364): splicing factor 45 [K12840]
scaf6 (135071384): calcium homeostasis endoplasmic reticulum protein [K12841]
135076819: U2 snRNP-associated SURP motif-containing protein [K12842]
135085574: U6 snRNA-associated Sm-like protein LSm2 [K12621]
LSm3 (135078503): U6 snRNA-associated Sm-like protein LSm3 [K12622]
135085356: U6 snRNA-associated Sm-like protein LSm4 [K12623]
135074604: U6 snRNA-associated Sm-like protein LSm5 [K12624]
135083506: U6 snRNA-associated Sm-like protein LSm6 [K12625]
LSm7 (135078903): U6 snRNA-associated Sm-like protein LSm7 [K12626]
135076840: U6 snRNA-associated Sm-like protein LSm8 [K12627]
Prp3 (135085975): U4/U6 small nuclear ribonucleoprotein Prp3 [K12843]
U4-U6-60K (135085951): U4/U6 small nuclear ribonucleoprotein Prp4 [K12662]
135071928: peptidyl-prolyl cis-trans isomerase H isoform X1 [K09567; EC 5.2.1.8]
Prp31 (135071710): U4/U6 small nuclear ribonucleoprotein Prp31 [K12844]
hoip (135077751): NHP2-like protein 1 [K12845]
Prp6 (135078949): pre-mRNA-processing factor 6 [K12855]
Prp8 (135075284): pre-mRNA-processing-splicing factor 8 [K12856]
135078637: U5 small nuclear ribonucleoprotein 40 kDa protein [K12857]
Dim1 (135080940): thioredoxin-like protein 4A [K12859]
Usp39 (135080267): ubiquitin carboxyl-terminal hydrolase 39 [K12847]
135072365: U4/U6.U5 tri-snRNP-associated protein 1-like [K11984]
135071475: zinc finger matrin-type protein 2 [K12848]
Prp38 (135083454): pre-mRNA-splicing factor 38 [K12849]
135085947: pre-mRNA-splicing factor 38B-like [K12850]
Prp19 (135071600): pre-mRNA-processing factor 19 [K10599; EC 2.3.2.27]
Cdc5 (135073793): cell division cycle 5-like protein [K12860]
BCAS2 (135073008): pre-mRNA-splicing factor SPF27 [K12861]
Tango4 (135076319): pleiotropic regulator 1 isoform X1 [K12862]
c12.1 (135087903): protein CWC15 homolog [K12863]
135083044: beta-catenin-like protein 1 [K12864]
135071236: heat shock protein 68-like [K03283]
Hsc70-4 (135073703): heat shock 70 kDa protein cognate 4 [K03283]
135076797: heat shock protein 68-like [K03283]
135082551: heat shock protein 68-like [K03283]
135082636: heat shock protein 68-like [K03283]
135084032: heat shock protein 68-like [K03283]
135084214: heat shock protein 68-like [K03283]
135085415: heat shock 70 kDa protein-like [K03283]
PQBP1 (135080598): polyglutamine-binding protein 1 [K12865]
135077136: WW domain-binding protein 11 isoform X1 [K12866]
Bx42 (135084618): puff-specific protein Bx42 [K06063]
fand (135087685): pre-mRNA-splicing factor syf1 homolog [K12867]
135078971: pre-mRNA-splicing factor Syf2 [K12868]
crn (135078191): protein crooked neck [K12869]
135088526: pre-mRNA-splicing factor ISY1 homolog [K12870]
Cypl (135086562): peptidyl-prolyl cis-trans isomerase-like 1 [K12733; EC 5.2.1.8]
cyp33 (135084467): peptidyl-prolyl cis-trans isomerase isoform X1 [K09564; EC 5.2.1.8]
135073959: coiled-coil domain-containing protein 12 [K12871]
135079410: pre-mRNA-splicing factor RBM22 [K12872]
l(1)10Bb (135074700): protein BUD31 homolog [K12873]
135080871: RNA helicase aquarius [K12874]
135084464: BUD13 homolog [K13106]
Rbmx2 (135073869): RNA-binding motif protein, X-linked 2 [K13107]
135076177: probable serine/threonine-protein kinase DDB_G0280133 isoform X1 [K13108]
135080363: eukaryotic initiation factor 4A-III-like [K13025; EC 5.6.2.7]
eIF4AIII (135080528): eukaryotic initiation factor 4A-III [K13025; EC 5.6.2.7]
btz (135083023): uncharacterized protein LOC135083023 [K14323]
tsu (135085023): RNA-binding protein 8A [K12876]
mago (135084366): protein mago nashi [K12877]
Hpr1 (135077278): THO complex subunit 1 [K12878]
tho2 (135073224): THO complex subunit 2 [K12879]
tex (135083786): THO complex subunit 3 [K12880]
Ref1 (135075194): THO complex subunit 4 [K12881]
thoc5 (135075205): THO complex subunit 5 homolog [K13174]
thoc6 (135072021): THO complex subunit 6 [K13175]
thoc7 (135075896): THO complex subunit 7 homolog [K13176]
Cbp80 (135079257): nuclear cap-binding protein subunit 1 [K12882]
Cbp20 (135082959): nuclear cap-binding protein subunit 2 [K12883]
135076944: heterogeneous nuclear ribonucleoprotein A1, A2/B1 homolog [K12741]
135076945: heterogeneous nuclear ribonucleoprotein 87F-like [K12741]
HnRNP-K (135080001): heterogeneous nuclear ribonucleoprotein K isoform X1 [K12886]
SF2 (135082027): serine/arginine-rich splicing factor 1A [K12890]
SC35 (135074411): serine/arginine-rich splicing factor 2 isoform X1 [K12891]
B52 (135081513): serine-arginine protein 55-like isoform X1 [K12893]
135072612: serine/arginine-rich splicing factor 7-like isoform X1 [K12896]
Rbp1 (135080025): RNA-binding protein 1 isoform X1 [K12896]
Tra2 (135075337): transformer-2 protein homolog beta isoform X1 [K12897]
